PRPP biosynthesis I

Organism: Drosophila melanogaster
Source: FlyCyc (gene list; steps from MetaCyc) (computationally predicted pathway/genome database)

Steps:
1. D-ribose 5-phosphate + ATP => H+ + 5-phospho-α-D-ribose 1-diphosphate + AMP (EC 2.7.6.1; PRPPSYN-RXN)

Genes (2): CG2246, Prps

Identifier: PWY0-662
Synonyms: PRPP biosynthesis,5-phosphoribosyl 1-pyrophosphate biosynthesis
Pathway class: Sugar Phosphate Biosynthesis
Part of: superpathway of histidine, purine, and pyrimidine biosynthesis
Linked pathways: D-ribose 5-phosphate -> pentose phosphate pathway (non-oxidative branch) I -> ribose phosphorylation
Expected taxonomic range: Eukaryota; Archaea; Bacteria
